Organism: Bos taurus. Proteins placed by automatic annotation (unreviewed entries).

Sub-pathway: S-adenosyl-L-methionine from L-methionine
Step 1 of 1: methionine adenosyltransferase (EC 2.5.1.6). Genes: MAT2A (A7E3T7), MAT1A (G5E5U7)
  L-methionine + ATP + H2O = S-adenosyl-L-methionine + phosphate + diphosphate [RHEA:21080]

Not placed at a step:
Other members. Genes: MAT2A (F6RHV1), ENSBTAG00000007516.4 (A0A3Q1MMF6)

Pathway: S-adenosyl-L-methionine biosynthesis (amino-acid biosynthesis) in Bos taurus.
